Reactions with no subsystem in Granulicella pectinivorans DSM 21001
Subsystem of EMBL GEMs Granulicella pectinivorans DSM 21001, a genome-scale metabolic model of Granulicella pectinivorans DSM 21001. It holds 18 reactions and 14 genes.

- Arsenate + Reduced thioredoxin → Arsenite + H2O + Oxidized thioredoxin in the cytosol. Arsenate reductase (thioredoxin) (EC 1.20.4.4), encoded by WP_089837966.1.
- O-Acetyl-L-serine + Thiosulfate → Acetate + S-Sulfo-L-cysteine in the cytosol. CYSS2 (EC 2.5.1.47), encoded by WP_089842716.1.
- (S)-3-Hydroxydodecanoyl-CoA ⇌ H2O + Trans Dodec 2 enoyl CoA in the cytosol. 3 hydroxyacyl CoA dehydratase  3 hydroxydodecanoyl CoA, no gene assigned.
- Oxidized glutathione + 2 H2O ⇌ 2 Reduced glutathione + Hydrogen peroxide in the extracellular space. Glutathione peroxidase, encoded by WP_089840401.1.
- Acetoacetyl-CoA + H+ + NADH ⇌ NAD+ + S 3 Hydroxybutyryl CoA in the cytosol. 3 hydroxyacyl CoA dehydrogenase  acetoacetyl CoA, encoded by WP_089838119.1 or WP_089841065.1.
- S 3 Hydroxybutyryl CoA ⇌ Crotonoyl-CoA + H2O in the cytosol. 3 hydroxyacyl CoA dehydratase  3 hydroxybutanoyl CoA, no gene assigned.
- Acetoacetyl-CoA + Acetyl-CoA + H2O → CoA + H+ + Hydroxymethylglutaryl CoA in the cytosol. Hydroxymethylglutaryl CoA synthase (ir) (EC 2.3.3.10), no gene assigned.
- 5-Formamido-1-(5-phospho-D-ribosyl)imidazole-4-carboxamide → H2O + IMP in the cytosol. IMP cyclohydrolase (EC 3.5.4.10), encoded by WP_089841782.1.
- (S)-2-Acetolactate + H+ + NADPH → (R)-2,3-Dihydroxy-3-methylbutanoate + NADP+ in the cytosol. Acetohydroxy acid isomeroreductase (EC 1.1.1.86), encoded by WP_089841210.1.
- 3-Phospho-D-glyceroyl phosphate + ADP ⇌ 3-Phospho-D-glycerate + ATP in the cytosol. Phosphoglycerate kinase, encoded by WP_089841107.1.
- 3-Phospho-D-glycerate ⇌ D-Glycerate 2-phosphate in the cytosol. Phosphoglycerate mutase (EC 5.4.2.12), encoded by WP_089839889.1.
- D-Glucose 6-phosphate + H2O → D-Glucose + Phosphate in the cytosol. PPGKr (EC 3.1.3.9), encoded by WP_089838807.1.
- D-Fructose → D-Glucose in the cytosol. Xylose isomerase (EC 5.3.1.5), encoded by WP_089837782.1.
- L-Cysteine + H+ + NADPH → L-Alanine + Hydrogen sulfide + NADP+ in the cytosol. Cysteine lyase (nadph), encoded by WP_089837958.1.
- 0.000215957 10-Formyltetrahydrofolate + 0.497466 L-Alanine + 0.000215957 S-Adenosyl-L-methionine + 0.286451 L-Arginine + 0.233442 L-Asparagine + 0.233442 L-Aspartate + 52.4155 ATP + 0.00504062 Calcium + 0.00504062 Chloride + 0.000557809 CoA + 9.68419e-05 Co2+ + 0.129292 CTP + 0.000686609 Cu2+ + 0.0886878 L-Cysteine + 0.0253397 DATP + 0.0261638 DCTP + 0.0261638 DGTP + 0.0253397 DTTP + 0.000215957 FAD + 0.00650293 Fe2+ + 0.00756142 Fe3+ + 0.254849 L-Glutamine + 0.254849 L-Glutamate + 0.59329 Glycine + 0.208303 GTP + 47.0666 H2O + 0.0917461 L-Histidine + 0.281354 L-Isoleucine + 0.189029 Potassium + 0.436303 L-Leucine + 0.332324 L-Lysine + 0.148832 L-Methionine + 0.00840103 Magnesium + 0.000215957 5,10-Methylenetetrahydrofolate + 0.000669178 Mn2+ + 9.68419e-05 Menaquinol 8 + 0.00177318 NAD+ + 0.000432883 NADP+ + 0.179414 L-Phenylalanine + 0.214074 L-Proline + 0.000215957 Pyridoxal 5'-phosphate + 0.000215957 Riboflavin + 0.208977 L-Serine + 0.004201 Sulfate + 0.000215957 5,6,7,8-Tetrahydrofolate + 0.000215957 Thiamine diphosphate + 0.245675 L-Threonine + 0.0550478 L-Tryptophan + 0.133541 L-Tyrosine + 0.0968419 Undecaprenyl-diphospho-N-acetylmuramoyl-(N-acetylglucosamine)-L-ala-D-glu-meso-2,6-diaminopimeloyl-D-ala-D-ala + 0.139553 UTP + 0.409798 L-Valine + 0.000330231 Zinc → 52.2462 ADP + 52.2462 H+ + 52.242 Phosphate + 0.749462 Diphosphate in the cytosol. Biomass reaction, no gene assigned.
- H2O + L Cystathionine → 2-Oxobutanoate + L-Cysteine + Ammonium in the cytosol. Cystathionine g lyase, encoded by WP_089839208.1.
- H2O + L Cystathionine → L-Homocysteine + Ammonium + Pyruvate in the cytosol. Cystathionine b lyase, encoded by WP_089842699.1.
- L-Homocysteine + L-Serine → H2O + L Cystathionine in the cytosol. Cystathionine b synthase, no gene assigned.

Genes: WP_089837966.1, WP_089837958.1, WP_089842716.1, WP_089839208.1, WP_089842699.1, WP_089840401.1, WP_089838119.1, WP_089841065.1, WP_089841782.1, WP_089841210.1, WP_089841107.1, WP_089839889.1, WP_089838807.1, WP_089837782.1